Organism: Microlunatus soli. Proteins placed by automatic annotation (unreviewed entries).

Sub-pathway: CDP-diacylglycerol from sn-glycerol 3-phosphate
Step 3 of 3: phosphatidate cytidylyltransferase (EC 2.7.7.41). Genes: SAMN04489812_0672 (A0A1H1NWP4)
  a 1,2-diacyl-sn-glycero-3-phosphate + CTP + H(+) = a CDP-1,2-diacyl-sn-glycerol + diphosphate [RHEA:16229]

Pathway: CDP-diacylglycerol biosynthesis (phospholipid metabolism) in Microlunatus soli.
